Phytohormone action > brassinosteroid > perception and signal transduction > receptor complex > receptor protein kinase (BRI/BRL)
Lolium perenne, MapMan bin assignment (PLAZA 5.0)

Identifier: 11.3.2.1.1
Parent bin: Phytohormone action > brassinosteroid > perception and signal transduction > receptor complex

Genes assigned to this bin (3):
- V3.Lp_chr5_0G10910
- V3.Lp_chr3_0G16248
- V3.Lp_chr7_0.1G9934
